Heme A biosynthesis in Methylocystis parvus

Class: Porphyrin-containing compound metabolism. Proteins placed by automatic annotation (unreviewed entries).

Sub-pathway: heme A from heme O
Step 1 of 1: heme a synthase (EC 1.17.99.9). Genes: ctaA (F7D14_16970, A0A6B8M8W6)
  Fe(II)-heme o + 2 A + H2O = Fe(II)-heme a + 2 AH2 [RHEA:63388]
